Metabolic network rhea_MYCBP of Mycobacterium bovis (strain BCG / Pasteur 1173P2): one group of reactions.

- imidazoleglycerol-phosphate dehydratase: D-erythro-1-(imidazol-4-yl)glycerol 3-phosphate <=> 3-(imidazol-4-yl)-2-oxopropyl phosphate + H2O [generic compartment 1]. Genes: BCG_1639
- 4a-hydroxytetrahydrobiopterin dehydratase: (4aS,6R)-4a-hydroxy-L-erythro-5,6,7,8-tetrahydrobiopterin <=> (6R)-L-erythro-6,7-dihydrobiopterin + H2O [generic compartment 1]. Genes: BCG_1221c
- 3-isopropylmalate dehydratase: (2S)-2-isopropylmalate <=> (2R,3S)-3-isopropylmalate [generic compartment 1]. Genes: BCG_3009c or BCG_3008c
- prephenate dehydratase: CO2 + 3-phenylpyruvate + H2O <=> H(+) + prephenate [generic compartment 1]. Genes: BCG_3901c
- 3-dehydroquinate dehydratase: 3-dehydroshikimate + H2O <=> 3-dehydroquinate [generic compartment 1]. Genes: BCG_2559c
- enoyl-CoA hydratase: a (2E)-enoyl-CoA + H2O <=> a (3S)-3-hydroxyacyl-CoA [generic compartment 1]. Genes: BCG_3063c
- enoyl-CoA hydratase: a (3E)-enoyl-CoA + H2O <=> a 4-saturated-(3S)-3-hydroxyacyl-CoA [generic compartment 1]. Genes: BCG_3063c
- DNA-(apurinic or apyrimidinic site) lyase: a 5'-end 5'-phospho-2'-deoxyribonucleoside-DNA + a 3'-end 2'-deoxyribonucleotide-(2,3-dehydro-2,3-deoxyribose 5'-phosphate)-DNA <=> 2'-deoxyribonucleotide-(2'-deoxyribose 5'-phosphate)-2'-deoxyribonucleotide-DNA [generic compartment 1]. Genes: BCG_2946c
- tryptophan synthase: L-tryptophan + D-glyceraldehyde 3-phosphate + H2O <=> (1S,2R)-1-C-(indol-3-yl)glycerol 3-phosphate + L-serine [generic compartment 1]. Genes: BCG_1651
- o-succinylbenzoate synthase: 2-succinylbenzoate + H2O <=> (1R,6R)-6-hydroxy-2-succinyl-cyclohexa-2,4-diene-1-carboxylate [generic compartment 1]. Genes: BCG_0598
- chorismate synthase: 5-O-(1-carboxyvinyl)-3-phosphoshikimate <=> chorismate + phosphate [generic compartment 1]. Genes: BCG_2562c
- phosphopyruvate hydratase: (2R)-2-phosphoglycerate <=> phosphoenolpyruvate + H2O [generic compartment 1]. Genes: BCG_1080

Group: Lyases: carbon-oxygen lyases (EC 4.2)
